5-phospho-alpha-D-ribose 1-diphosphate biosynthesis in Streptomyces eurocidicus

Class: Metabolic intermediate biosynthesis. Proteins placed by automatic annotation (unreviewed entries).

Sub-pathway: 5-phospho-alpha-D-ribose 1-diphosphate from D-ribose 5-phosphate (route I)
Step 1 of 1: ribose-phosphate diphosphokinase (EC 2.7.6.1). Genes: prs (AF335_23615, A0A2N8NSR1)
  D-ribose 5-phosphate + ATP = 5-phospho-alpha-D-ribose 1-diphosphate + AMP + H(+) [RHEA:15609]
